One subsystem of AGORA2 Lactobacillus zeae DSM 20178 KCTC 3804, a genome-scale metabolic model of Lactobacillus zeae DSM 20178 KCTC 3804, version 2.01: 7 reactions and 8 genes.
Reactions are grouped by the subsystem they have in other AGORA2 strains.

reaction | equation | compartment | EC | gene rule | PMID
thiazole phosphate synthesis | ATP + L-cysteine + 1-deoxy-D-xylulose 5-phosphate + L-tyrosine => 4-Hydroxy-benzyl alcohol + 4-Methyl-5-(2-phosphoethyl)-thiazole + L-alanine + AMP + CO2 + H2O + H+ + Diphosphate | cytoplasm | - | FD51_RS09185 and unknown genes and FD51_RS02025 | -
thiamine-phosphate diphosphorylase | 2-Methyl-4-amino-5-hydroxymethylpyrimidine diphosphate + 4-Methyl-5-(2-phosphoethyl)-thiazole + H+ => Diphosphate + Thiamin monophosphate | cytoplasm | 2.5.1.3 | FD51_RS07290 | -
Thiamin Pyrophosphokinase (Ec 2.7.6.2) | ATP + Thiamin => AMP + H+ + Thiamine diphosphate | cytoplasm | 2.7.6.2 | FD51_RS00555 | -
thiaminase | H2O + Thiamin => 4-Amino-5-hydroxymethyl-2-methylpyrimidine + 4-Methyl-5-(2-hydroxyethyl)-thiazole + H+ | cytoplasm | 3.5.99.2 | FD51_RS07275 | -
hydroxymethylpyrimidine kinase (ATP) | 4-Amino-5-hydroxymethyl-2-methylpyrimidine + ATP => 4-Amino-2-methyl-5-phosphomethylpyrimidine + ADP + H+ | cytoplasm | 2.7.1.49 | FD51_RS06195 or FD51_RS07300 | -
phosphomethylpyrimidine kinase | 4-Amino-2-methyl-5-phosphomethylpyrimidine + ATP => 2-Methyl-4-amino-5-hydroxymethylpyrimidine diphosphate + ADP | cytoplasm | 2.7.4.7 | FD51_RS07300 or FD51_RS06195 | -
hydroxyethylthiazole kinase | 4-Methyl-5-(2-hydroxyethyl)-thiazole + ATP => 4-Methyl-5-(2-phosphoethyl)-thiazole + ADP + H+ | cytoplasm | 2.7.1.50 | FD51_RS07285 | -

Genes: FD51_RS07285, FD51_RS06195, FD51_RS07300, FD51_RS09185, FD51_RS02025, FD51_RS00555, FD51_RS07275, FD51_RS07290

Subsystem: Thiamine metabolism